Path2Models BMID000000141254: Steroid degradation
Organism: Gallus gallus
2 reactions and 2 genes.
The model assigns no subsystems; reactions are grouped by the KEGG pathway of their KEGG reaction, so a group may be only a fragment of its pathway. Arrows are two-way because the pipeline did not curate directions.

- H(+) + androstenedione + NADPH <-> testosterone + NADP(+) in the intracellular. Testosterone:NADP+ 17-oxidoreductase (EC 1.1.1.239, 1.1.1.51, 1.1.1.62, 1.1.1.63, 1.1.1.64), encoded by HSD17B3 or HSD17B2. KEGG R01838.
- H(+) + NADH(2-) + androstenedione <-> testosterone + NAD(+) in the intracellular. Testosterone:NAD+ 17-oxidoreductase (EC 1.1.1.239, 1.1.1.51, 1.1.1.62, 1.1.1.63), encoded by HSD17B2 or HSD17B3. KEGG R01836.

Genes: HSD17B3, HSD17B2